# Protein biosynthesis > translation initiation > Pre-Initiation Complex (PIC) module > eIF1 PIC assembly factor activity > assembly factor (eIF1)

Organism: Beta vulgaris
Source: MapMan bin assignment (PLAZA 5.0)

Genes assigned to this bin (1):
- EL10Ac4g07803

Identifier: 17.4.1.1.1
Parent bin: Protein biosynthesis > translation initiation > Pre-Initiation Complex (PIC) module > eIF1 PIC assembly factor activity
